MapMan bin: DNA damage response > interstrand crosslink (ICL) repair > repair factor (SNM)
Species: Arabidopsis thaliana
Database: MapMan bin assignment (PLAZA 5.0)
Identifier: 14.8.1
Parent bin: DNA damage response > interstrand crosslink (ICL) repair

Genes assigned to this bin (1):
- SNM1 (DNA repair metallo-beta-lactamase family protein)
